Glycogen biosynthesis in Clostridium acetireducens DSM 10703

Class: Glycan biosynthesis. Proteins placed by automatic annotation (unreviewed entries).

Member: glucose-1-phosphate adenylyltransferase (EC 2.7.7.27). Genes: glgC (CLOACE_07470, A0A1E8F009)
  alpha-D-glucose 1-phosphate + ATP + H(+) = ADP-alpha-D-glucose + diphosphate [RHEA:12120]
Member: starch synthase (EC 2.4.1.21). Genes: glgA (CLOACE_07490, A0A1E8F051)
  [(1->4)-alpha-D-glucosyl](n) + ADP-alpha-D-glucose = [(1->4)-alpha-D-glucosyl](n+1) + ADP + H(+) [RHEA:18189]
Other members. Genes: glgB (CLOACE_07460, A0A1E8F0C9)
